Organism: Solanum lycopersicum
Source: MapMan bin assignment (MapMan store resource 539)

Genes assigned to this bin (8):
- DGK1 (diacylglycerol kinase)
- LOC101243786 (diacylglycerol kinase 2)
- LOC101243968 (diacylglycerol kinase 1-like)
- LOC101256961 (diacylglycerol kinase 1-like)
- LOC101257014 (diacylglycerol kinase 5)
- LOC101262422 (diacylglycerol kinase)
- LOC101264835 (diacylglycerol kinase 7)
- Solyc12g005380

MapMan bin: Lipid metabolism > glycerolipid metabolism > phosphatidate biosynthesis > diacylglycerol kinase
Identifier: 5.2.1.4
Parent bin: Lipid metabolism > glycerolipid metabolism > phosphatidate biosynthesis
